One subsystem of EMBL GEMs Serratia symbiotica type strain CWBI 2 3, a genome-scale metabolic model of Serratia symbiotica type strain CWBI 2 3: 4 reactions and 2 genes.
The model file names no subsystems; reactions are grouped by the subsystem or pathway that their identifiers have in BiGG, VMH, KEGG or MetaCyc, so a group may be only a fragment of its pathway.

1. Nicotinate-mononucleotide adenylyltransferase, EC 6.3.5.1
   ATP + Deamino-NAD+ + L-Glutamine + H2O -> AMP + L-Glutamate + H+ + NAD+ + Diphosphate  (cytosol)
   Genes: SYMBAF_RS11120 [WP_040266558_1]

2. Nicotinamide ribonucleotide phosphohydrolase, EC 3.1.3.5
   H2O + NMN -> Phosphate + N Ribosylnicotinamide C11H15N2O5  (cytosol)
   Genes: sucC [WP_040264877_1]

3. Nucleotide phosphatase, EC 2.4.2.1
   H+ + Nicotinate + Alpha-D-Ribose 1-phosphate -> Phosphate + Nicotinate D-ribonucleoside  (cytosol)

4. Nicotinate D-ribonucleotide synthase (ATP), EC 2.7.1.173
   ATP + Nicotinate D-ribonucleoside -> ADP + H+ + Nicotinate D-ribonucleotide  (cytosol)
   Genes: sucC [WP_040264877_1]

Subsystem: NAD Metabolism